Glutamate degradation

Organism: Aegilops umbellulata
Source: Plant Reactome R-AUM-1119458; GO: GABA shunt (GO:0006540)

Inferred computationally, by protein orthology, from the curated rice pathway; names of forms and residue numbers follow that pathway's proteins.

Part of: Amino acid catabolism

Steps in order:

Reaction 1: Formation of GABA
L-Glu => CO2 + GABA
Takes place in: cytosol
Catalyst: GAD, glutamate decarboxylase activity (EC 4.1.1.15)
Where:
  L-Glu = L-glutamate(1-)
  GABA = gamma-aminobutyric acid zwitterion
  GAD = any of AeUmb.TA1851.r1.7UG0053960, AeUmb.TA1851.r1.6UG0011630, Homologues of Glutamate decarboxylase, AeUmb.TA1851.r1.2UG0017860
  Homologues of Glutamate decarboxylase = any of AeUmb.TA1851.r1.4UG0042600, AeUmb.TA1851.r1.4UG0034830
Followed by: step 2

Reaction 2: Formation of succinic semialdehyde
GABA + PYR => L-Ala + SUCCSA
Takes place in: mitochondrial matrix
Catalyst: GABA-T [mitochondrion], 4-aminobutyrate:pyruvate transaminase activity (EC 2.6.1.96)
Where:
  PYR = pyruvate
  L-Ala = L-alanine zwitterion
  SUCCSA = 4-oxobutanoate
  GABA-T = any of AeUmb.TA1851.r1.2UG0027880, AeUmb.TA1851.r1.7UG0014950
Followed by: step 3

Reaction 3: Formation of succinate
H2O + NAD+ [mitochondrial matrix] + SUCCSA [mitochondrial matrix] => SUCCA [mitochondrial matrix] + NADH [mitochondrial matrix]
Catalyst: AeUmb.TA1851.r1.4UG0026390 [mitochondrion], succinate-semialdehyde dehydrogenase (NAD+) activity (EC 1.2.1.24)
Where:
  SUCCA = succinate(2-)

Members (8): AeUmb.TA1851.r1.2UG0017860, AeUmb.TA1851.r1.2UG0027880, AeUmb.TA1851.r1.4UG0026390, AeUmb.TA1851.r1.4UG0034830, AeUmb.TA1851.r1.4UG0042600, AeUmb.TA1851.r1.6UG0011630, AeUmb.TA1851.r1.7UG0014950, AeUmb.TA1851.r1.7UG0053960